Organism: Brucella daejeonensis. Proteins placed by automatic annotation (unreviewed entries).

Member: glucuronate isomerase (EC 5.3.1.12). Genes: FHS76_004262 (A0A7W9B162)
  D-glucuronate = D-fructuronate [RHEA:13049]
Member: mannonate dehydratase (EC 4.2.1.8). Genes: uxuA (FHS76_000881, A0A7W9AV64)
  D-mannonate = 2-dehydro-3-deoxy-D-gluconate + H2O [RHEA:20097]

Pathway: pentose and glucuronate interconversion (carbohydrate metabolism) in Brucella daejeonensis.
